Organism: Arabidopsis thaliana

Receptors in cell-cell communication lists:
AT4G15610: listed by PlantPhoneDB; from STRING
EIR1: listed by PlantPhoneDB; from STRING
NIT4 (Bifunctional nitrilase/nitrile hydratase NIT4): listed by PlantPhoneDB; from STRING

Ligand: AT1G30700